# Phenylalanine, tyrosine and tryptophan biosynthesis - Faecalibacterium prausnitzii SL3/3
KEGG pathway fpa00400
Organism: Faecalibacterium prausnitzii SL3/3 (Prokaryotes > Bacteria > Clostridia > Faecalibacterium)
Derived from the reference map by orthology, which does not show that the pathway is active here.
Class: Metabolism > Amino acid metabolism

Shikimate pathway, phosphoenolpyruvate + erythrose-4P => chorismate (module M00022, partly present)
(1) Phosphoenolpyruvate + D-Erythrose 4-phosphate => 2-Dehydro-3-deoxy-D-arabino-heptonate 7-phosphate. Phosphoenolpyruvate + D-Erythrose 4-phosphate + H2O <=> 2-Dehydro-3-deoxy-D-arabino-heptonate 7-phosphate + Orthophosphate (R01826, EC 2.5.1.54). Catalysed by 3-deoxy-7-phosphoheptulonate synthase: FPR_10600, FPR_25910.
(2) 2-Dehydro-3-deoxy-D-arabino-heptonate 7-phosphate => 3-Dehydroquinate. 2-Dehydro-3-deoxy-D-arabino-heptonate 7-phosphate <=> 3-Dehydroquinate + Orthophosphate (R03083, EC 4.2.3.4). Catalysed by 3-dehydroquinate synthase: FPR_10640.
(3) 3-Dehydroquinate <=> 3-Dehydroshikimate. 3-Dehydroquinate <=> 3-Dehydroshikimate + H2O (R03084, EC 4.2.1.10). Catalysed by 3-dehydroquinate dehydratase I: FPR_01000, FPR_21860; 3-dehydroquinate dehydratase II: FPR_10610.
(4) 3-Dehydroshikimate <=> Shikimate. Reaction R02413. No gene is listed for this step.
(5) Shikimate => Shikimate 3-phosphate. Reaction R02412. No gene is listed for this step.
(6) Shikimate 3-phosphate <=> 5-O-(1-Carboxyvinyl)-3-phosphoshikimate. Phosphoenolpyruvate + Shikimate 3-phosphate <=> Orthophosphate + 5-O-(1-Carboxyvinyl)-3-phosphoshikimate (R03460, EC 2.5.1.19). Catalysed by 3-phosphoshikimate 1-carboxyvinyltransferase: FPR_10590.
(7) 5-O-(1-Carboxyvinyl)-3-phosphoshikimate => Chorismate. 5-O-(1-Carboxyvinyl)-3-phosphoshikimate <=> Chorismate + Orthophosphate (R01714, EC 4.2.3.5). Catalysed by chorismate synthase: FPR_10630.

Tyrosine biosynthesis, chorismate => HPP => tyrosine (module M00025, partly present)
(1) Chorismate <=> Prephenate (R01715, EC 5.4.99.5). Catalysed by chorismate mutase / prephenate dehydratase: FPR_10650.
(2) Prephenate <=> 3-(4-Hydroxyphenyl)pyruvate. Prephenate + NAD+ <=> 3-(4-Hydroxyphenyl)pyruvate + CO2 + NADH + H+ (R01728, EC 1.3.1.12). Catalysed by prephenate dehydrogenase: FPR_10580.
(3) 3-(4-Hydroxyphenyl)pyruvate <=> L-Tyrosine. L-Tyrosine + 2-Oxoglutarate <=> 3-(4-Hydroxyphenyl)pyruvate + L-Glutamate (R00734, EC 2.6.1.1, 2.6.1.9). Catalysed by histidinol-phosphate aminotransferase: FPR_17550; aspartate aminotransferase: FPR_00970.

Further reactions
* Prephenate => Phenylpyruvate. Prephenate <=> Phenylpyruvate + H2O + CO2 (R01373, EC 4.2.1.51). Catalysed by chorismate mutase / prephenate dehydratase: FPR_10650.
* Phenylpyruvate <=> L-Phenylalanine. L-Phenylalanine + 2-Oxoglutarate <=> Phenylpyruvate + L-Glutamate (R00694, EC 2.6.1.1, 2.6.1.9). Catalysed by histidinol-phosphate aminotransferase: FPR_17550; aspartate aminotransferase: FPR_00970.
* L-Arogenate => L-Phenylalanine. L-Arogenate <=> L-Phenylalanine + H2O + CO2 (R00691, EC 4.2.1.51). Catalysed by chorismate mutase / prephenate dehydratase: FPR_10650.
